Pathway: alpha-Linolenic acid metabolism - Actinoplanes missouriensis
KEGG pathway ams00592
Organism: Actinoplanes missouriensis (Prokaryotes > Bacteria > Actinomycetota > Actinoplanes)
The steps and any description are KEGG's general ones. This genome's genes are matched to them by orthology.
Class: Metabolism > Lipid metabolism

Reactions
* OPC8-CoA => trans-2-Enoyl-OPC8-CoA. OPC8-CoA + FAD <=> trans-2-Enoyl-OPC8-CoA + FADH2 (R07888, EC 1.3.3.6). Catalysed by acyl-CoA oxidase: AMIS_57460.
* 3-Oxo-OPC8-CoA => OPC6-CoA. OPC6-CoA + Acetyl-CoA <=> CoA + 3-Oxo-OPC8-CoA (R07891, EC 2.3.1.16). Catalysed by acetyl-CoA acyltransferase: AMIS_19320, AMIS_21660, AMIS_50070, AMIS_68340.
* OPC6-CoA => trans-2-Enoyl-OPC6-CoA. OPC6-CoA + FAD <=> trans-2-Enoyl-OPC6-CoA + FADH2 (R07892, EC 1.3.3.6). Catalysed by acyl-CoA oxidase: AMIS_57460.
* 3-Oxo-OPC6-CoA => OPC4-CoA. OPC4-CoA + Acetyl-CoA <=> CoA + 3-Oxo-OPC6-CoA (R07895, EC 2.3.1.16). Catalysed by acetyl-CoA acyltransferase: AMIS_19320, AMIS_21660, AMIS_50070, AMIS_68340.
* OPC4-CoA => trans-2-Enoyl-OPC4-CoA. OPC4-CoA + FAD <=> trans-2-Enoyl-OPC4-CoA + FADH2 (R07896, EC 1.3.3.6). Catalysed by acyl-CoA oxidase: AMIS_57460.
* 3-Oxo-OPC4-CoA => (+)-7-Isojasmonic acid CoA. (+)-7-Isojasmonic acid CoA + Acetyl-CoA <=> CoA + 3-Oxo-OPC4-CoA (R07899, EC 2.3.1.16). Catalysed by acetyl-CoA acyltransferase: AMIS_19320, AMIS_21660, AMIS_50070, AMIS_68340.
